Clusters of the STRING functional association network
Organism: Erythranthe guttata

Mixed, incl. Zinc finger protein WIP, and Domain associated with HOX domains: A0A022QLJ6, A0A022QYA0, A0A022R5Y7, A0A022RAG3, A0A022RJF9, A0A022RNK8
Mixed, incl. Chlororespiratory reduction 6, and Regulation of post-transcriptional gene silencing by RNA: A0A022PS80, A0A022PUX0, A0A022Q0N5, A0A022Q0Q5, A0A022Q2A0, A0A022Q4R5, A0A022Q4W4, A0A022Q9A1, A0A022Q9A6, A0A022QM67, A0A022QXR4, A0A022R094, A0A022R626, A0A022RAS0, A0A022REX5, A0A022RG30, A0A022RJT0, A0A022RVW2, A0A022RXU8
Mixed, incl. Chlororespiratory reduction 6, and Regulation of post-transcriptional gene silencing by RNA: A0A022PS80, A0A022Q0N5, A0A022Q0Q5, A0A022Q4W4, A0A022Q9A1, A0A022Q9A6, A0A022R094, A0A022R626, A0A022RAS0, A0A022REX5, A0A022RG30, A0A022RJT0, A0A022RVW2
Suppressor of white apricot, and Regulation of post-transcriptional gene silencing by RNA: A0A022PS80, A0A022R094, A0A022R626, A0A022REX5, A0A022RG30
Mixed, incl. Chlororespiratory reduction 6, and NADH dehydrogenase complex assembly: A0A022Q0Q5, A0A022Q4W4, A0A022Q9A1, A0A022Q9A6, A0A022RAS0, A0A022RVW2
Mixed, incl. Aminoacyl-tRNA editing domain, and GBBH-like, N-terminal domain superfamily: A0A022PUX0, A0A022Q2A0, A0A022Q4R5, A0A022QXR4, A0A022RXU8
Mixed, incl. Transmembrane amino acid transporter protein, and Metal-nicotianamine transporter YSL-like: A0A022PN32, A0A022PU41, A0A022PUR2, A0A022PV60, A0A022PVI7, A0A022Q4P6, A0A022Q5C7, A0A022Q6Y1, A0A022Q847, A0A022Q9L4, A0A022Q9U0, A0A022QDF3, A0A022QEI2, A0A022QFB6, A0A022QGM2, A0A022QIC0, A0A022QJB2, A0A022QJG4, A0A022QLN1, A0A022QM05, A0A022QPU0, A0A022QPV4, A0A022QVZ9, A0A022QW75, A0A022QY68, A0A022QZW1, A0A022R1A0, A0A022R296, A0A022R2N3, A0A022R311, A0A022R3A3, A0A022R4E2, A0A022R4H4, A0A022R649, A0A022R785, A0A022R7H8, A0A022R9F2, A0A022R9N2, A0A022RD33, A0A022RD99, A0A022RFD6, A0A022RFW6, A0A022RGF2, A0A022RH24, A0A022RKK1, A0A022RL37, A0A022RN18, A0A022RPS3, A0A022RRM9, A0A022RSG2, A0A022RU68, A0A022RUU8, A0A022RXX6, A0A022S1R5, A0A022S1Z9
Transmembrane amino acid transporter protein, and Metal-nicotianamine transporter YSL-like: A0A022PN32, A0A022PV60, A0A022PVI7, A0A022Q4P6, A0A022Q5C7, A0A022Q6Y1, A0A022QDF3, A0A022QEI2, A0A022QFB6, A0A022QGM2, A0A022QJG4, A0A022QLN1, A0A022QM05, A0A022QPU0, A0A022QW75, A0A022QY68, A0A022R1A0, A0A022R296, A0A022R2N3, A0A022R311, A0A022R3A3, A0A022R4H4, A0A022R649, A0A022R785, A0A022R7H8, A0A022RD33, A0A022RD99, A0A022RFD6, A0A022RFW6, A0A022RGF2, A0A022RH24, A0A022RKK1, A0A022RL37, A0A022RN18, A0A022RPS3, A0A022RRM9, A0A022RSG2, A0A022RUU8, A0A022RXX6, A0A022S1Z9
Transmembrane amino acid transporter protein, and Metal-nicotianamine transporter YSL-like: A0A022PN32, A0A022PV60, A0A022PVI7, A0A022Q4P6, A0A022Q5C7, A0A022QDF3, A0A022QEI2, A0A022QFB6, A0A022QGM2, A0A022QJG4, A0A022QLN1, A0A022QPU0, A0A022QW75, A0A022QY68, A0A022R1A0, A0A022R296, A0A022R2N3, A0A022R311, A0A022R4H4, A0A022R785, A0A022R7H8, A0A022RD33, A0A022RD99, A0A022RFD6, A0A022RFW6, A0A022RGF2, A0A022RH24, A0A022RKK1, A0A022RL37, A0A022RN18, A0A022RPS3, A0A022RSG2, A0A022RXX6, A0A022S1Z9
Mixed, incl. Metal-nicotianamine transporter YSL-like, and Ureide permease: A0A022PV60, A0A022PVI7, A0A022Q5C7, A0A022QDF3, A0A022QEI2, A0A022QGM2, A0A022QLN1, A0A022QW75, A0A022QY68, A0A022R296, A0A022R311, A0A022R785, A0A022RH24, A0A022RPS3, A0A022S1Z9
Mixed, incl. Metal-nicotianamine transporter YSL-like, and Gamma-aminobutyric acid transport: A0A022QEI2, A0A022QW75, A0A022R296, A0A022R785, A0A022RH24, A0A022RPS3
Iron-nicotianamine transmembrane transporter activity, and Ureide permease: A0A022PV60, A0A022PVI7, A0A022Q5C7, A0A022QLN1, A0A022S1Z9
Vacuolar import/degradation Vid27, and Triose-phosphate Transporter family: A0A022Q0F0, A0A022Q248, A0A022QV66, A0A022RCA5, A0A022RLC6
Transmembrane amino acid transporter protein: A0A022Q4P6, A0A022QFB6, A0A022QJG4, A0A022QPU0, A0A022R1A0, A0A022R2N3, A0A022R4H4, A0A022RD33, A0A022RD99, A0A022RFD6, A0A022RGF2, A0A022RL37, A0A022RN18, A0A022RSG2, A0A022RXX6
Transmembrane amino acid transporter protein: A0A022Q4P6, A0A022QFB6, A0A022QJG4, A0A022QPU0, A0A022R1A0, A0A022R4H4, A0A022RD33, A0A022RL37, A0A022RN18, A0A022RXX6
Transmembrane amino acid transporter protein: A0A022QFB6, A0A022QJG4, A0A022R1A0, A0A022R4H4, A0A022RD33
Transmembrane amino acid transporter protein: A0A022Q4P6, A0A022QPU0, A0A022RL37, A0A022RN18, A0A022RXX6
Glycosyl transferase family 41, and Uncharacterised protein family Ycf2: A0A022Q847, A0A022Q9L4, A0A022QIC0, A0A022QJB2, A0A022QPV4, A0A022QVZ9, A0A022QZW1, A0A022R4E2, A0A022R9F2, A0A022RU68, A0A022S1R5
Uncharacterised protein family Ycf2, and Microspherule protein 1: A0A022Q847, A0A022QPV4, A0A022QVZ9, A0A022QZW1, A0A022R4E2, A0A022S1R5
Glycosyltransferase 2-like, and Transmembrane amino acid transporter protein: A0A022Q6C1, A0A022Q7M6, A0A022RBW1, A0A022RCE8, A0A022S1G4
GH3 family, and Membrane transport protein: A0A022PRG0, A0A022PUG8, A0A022QCB6, A0A022QDB7, A0A022QNM6, A0A022QR49, A0A022QSZ5, A0A022R083, A0A022R0L4, A0A022R0W9, A0A022R3M6, A0A022R618, A0A022R8Y9, A0A022RA41, A0A022RFD4, A0A022RHJ8, A0A022RKP1, A0A022RP34, A0A022RPY0, A0A022RSB4, A0A022RTA9, A0A022RVP6, A0A022S411
GH3 family, and Protein PIN-LIKES 2/6: A0A022QCB6, A0A022QDB7, A0A022QR49, A0A022QSZ5, A0A022R083, A0A022R3M6, A0A022R8Y9, A0A022RFD4, A0A022RHJ8, A0A022RKP1, A0A022RPY0, A0A022RTA9, A0A022RVP6, A0A022S411
Protein PIN-LIKES 2/6, and Auxin efflux carrier, plant type: A0A022QR49, A0A022R083, A0A022R8Y9, A0A022RKP1, A0A022RVP6
GH3 family: A0A022QCB6, A0A022QDB7, A0A022RFD4, A0A022RTA9, A0A022S411
AFG1-like ATPase, and Animal organ morphogenesis: A0A022QNM6, A0A022R0L4, A0A022R618, A0A022RA41, A0A022RP34, A0A022RSB4
Chloroplast mRNA modification, and E+ motif: A0A022PYJ4, A0A022QIY9, A0A022QPR7, A0A022RVV8, A0A022RWC7
Mostly uncharacterized, incl. Trihelix transcription factor ASIL1/2-like, and Tetratricopeptide repeat: A0A022PN26, A0A022PSE5, A0A022PU03, A0A022PU53, A0A022PVN7, A0A022PWB4, A0A022Q720, A0A022Q7K9, A0A022QAA9, A0A022QEY6, A0A022QF00, A0A022QKA0, A0A022QL41, A0A022QQJ9, A0A022QQQ2, A0A022QRS2, A0A022QS02, A0A022QSQ8, A0A022QSW2, A0A022QTM2, A0A022QUL4, A0A022QVF1, A0A022QWG2, A0A022QWR0, A0A022R3A5, A0A022R4M4, A0A022R520, A0A022R5M4, A0A022R6A0, A0A022R6E2, A0A022R901, A0A022RA89, A0A022RDS7, A0A022RFD3, A0A022RG06, A0A022RHC3, A0A022RHR2, A0A022RHU2, A0A022RI70, A0A022RKX8, A0A022RP29, A0A022RRA8, A0A022RRF1, A0A022RSG6, A0A022RW50, A0A022RXY7, A0A022S2J0, A0A022S2J1, A0A022S362, A0A022S3Y6
Mostly uncharacterized, incl. Trihelix transcription factor ASIL1/2-like, and Tetratricopeptide repeat: A0A022PSE5, A0A022PU03, A0A022PU53, A0A022PWB4, A0A022Q720, A0A022Q7K9, A0A022QAA9, A0A022QEY6, A0A022QF00, A0A022QKA0, A0A022QL41, A0A022QQJ9, A0A022QQQ2, A0A022QRS2, A0A022QS02, A0A022QSQ8, A0A022QTM2, A0A022QUL4, A0A022QWR0, A0A022R3A5, A0A022R4M4, A0A022R5M4, A0A022R6A0, A0A022R901, A0A022RA89, A0A022RDS7, A0A022RFD3, A0A022RG06, A0A022RHC3, A0A022RHR2, A0A022RI70, A0A022RKX8, A0A022RP29, A0A022RRA8, A0A022RSG6, A0A022RW50, A0A022RXY7, A0A022S2J0, A0A022S362, A0A022S3Y6
Mostly uncharacterized, incl. Trihelix transcription factor ASIL1/2-like, and Tetratricopeptide repeat: A0A022PSE5, A0A022PU03, A0A022PU53, A0A022Q720, A0A022Q7K9, A0A022QF00, A0A022QKA0, A0A022QL41, A0A022QQJ9, A0A022QQQ2, A0A022QS02, A0A022QSQ8, A0A022QTM2, A0A022QUL4, A0A022QWR0, A0A022R3A5, A0A022R4M4, A0A022R5M4, A0A022R901, A0A022RA89, A0A022RDS7, A0A022RFD3, A0A022RG06, A0A022RHC3, A0A022RHR2, A0A022RI70, A0A022RKX8, A0A022RP29, A0A022RRA8, A0A022RSG6, A0A022RW50, A0A022RXY7, A0A022S362, A0A022S3Y6
Mostly uncharacterized, incl. Tetratricopeptide repeat, and Protein of unknown function (DUF1645): A0A022PSE5, A0A022PU03, A0A022PU53, A0A022QKA0, A0A022QL41, A0A022QQJ9, A0A022QQQ2, A0A022QTM2, A0A022QUL4, A0A022QWR0, A0A022R3A5, A0A022R901, A0A022RA89, A0A022RDS7, A0A022RFD3, A0A022RG06, A0A022RHC3, A0A022RHR2, A0A022RKX8, A0A022RW50, A0A022RXY7, A0A022S362, A0A022S3Y6
Mixed, incl. Tetratricopeptide repeat, and Protein of unknown function (DUF1645): A0A022PSE5, A0A022PU53, A0A022QKA0, A0A022QL41, A0A022QQJ9, A0A022QQQ2, A0A022QUL4, A0A022QWR0, A0A022R3A5, A0A022R901, A0A022RA89, A0A022RDS7, A0A022RFD3, A0A022RG06, A0A022RHR2, A0A022RW50, A0A022RXY7, A0A022S362
Mixed, incl. Tetratricopeptide repeat, and Protein of unknown function (DUF1645): A0A022PSE5, A0A022QKA0, A0A022QL41, A0A022QQJ9, A0A022QQQ2, A0A022R901, A0A022RA89, A0A022RG06, A0A022RHR2, A0A022S362
Mixed, incl. Protein of unknown function (DUF1645), and Protein of unknown function DUF761, plant: A0A022PSE5, A0A022QKA0, A0A022QQQ2, A0A022RA89, A0A022RHR2
Mixed, incl. Eukaryotic cytochrome b561, and Tudor-like domain present in plant sequences.: A0A022PU53, A0A022QUL4, A0A022QWR0, A0A022RDS7, A0A022RFD3, A0A022RW50
Mixed, incl. Copper ion binding: A0A022PU03, A0A022QTM2, A0A022RHC3, A0A022RKX8, A0A022S3Y6
Mixed, incl. PCH1, and RNA-directed DNA polymerase activity: A0A022Q7K9, A0A022QS02, A0A022R4M4, A0A022R5M4, A0A022RP29, A0A022RRA8
Mixed, incl. Late embryogenesis abundant protein, and Establishment of organelle localization: A0A022PWB4, A0A022QAA9, A0A022QEY6, A0A022QRS2, A0A022R6A0
Zinc finger, CCCH-type superfamily, and HS-GAG biosynthesis: A0A022PVQ0, A0A022RIX8, A0A022RK45, A0A022S068, A0A022S0R2
Mixed, incl. 11-S seed storage protein, plant, and PORR family: A0A022PN26, A0A022PVN7, A0A022QSW2, A0A022QVF1, A0A022QWG2, A0A022R520, A0A022R6E2, A0A022RHU2, A0A022RRF1, A0A022S2J1
Mixed, incl. Cupin, and PORR family: A0A022PN26, A0A022PVN7, A0A022QSW2, A0A022QWG2, A0A022R520
